Organism: Salinibacillus xinjiangensis. Proteins placed by automatic annotation (unreviewed entries).

Sub-pathway: L-ornithine and urea from L-arginine
Step 1 of 1: arginase (EC 3.5.3.1). Genes: rocF (GH754_19060, A0A6G1XBR6)
  L-arginine + H2O = urea + L-ornithine [RHEA:20569]

Pathway: urea cycle (nitrogen metabolism) in Salinibacillus xinjiangensis.
